ABC transporters - Prevotella veroralis
KEGG pathway pvf02010
Organism: Prevotella veroralis (Prokaryotes > Bacteria > Bacteroidota > Prevotella)
Derived from the reference map by orthology, which does not show that the pathway is active here.
Class: Environmental Information Processing > Membrane transport

The ATP-binding cassette (ABC) transporters form one of the largest known protein families, and are widespread in bacteria, archaea, and eukaryotes. They couple ATP hydrolysis to active transport of a wide variety of substrates such as ions, sugars, lipids, sterols, peptides, proteins, and drugs. The structure of a prokaryotic ABC transporter usually consists of three components; typically two integral membrane proteins each having six transmembrane segments, two peripheral proteins that bind and hydrolyze ATP, and a periplasmic (or lipoprotein) substrate-binding protein. Many of the genes for the three components form operons as in fact observed in many bacterial and archaeal genomes. On the other hand, in a typical eukaryotic ABC transporter, the membrane spanning protein and the ATP-binding protein are fused, forming a multi-domain protein with the membrane-spanning domain (MSD) and the nucleotide-binding domain (NBD).

## Interactions and regulation (reference wiring, genes placed by orthology)
Lipoprotein is linked to the complex of J5A55_01020 [lolD] + J5A55_00330 [lolC_E_F]/J5A55_03490 [lolC_E_F] (relation type not given).
Lipopolysaccharide is linked to the complex of lptB + J5A55_04500 [lptG] + J5A55_06445 [lptF] (relation type not given).
Phospholipid is linked to the complex of J5A55_01355 [mlaF] + J5A55_01350 [mlaE] + J5A55_05885 [mlaD] (relation type not given).

## Genes
J5A55_05885: MCE family protein [K02067]
J5A55_01350: ABC transporter permease [K02066]
J5A55_01355: ATP-binding cassette domain-containing protein [K02065]
J5A55_00330: ABC transporter permease [K09808]
J5A55_03490: ABC transporter permease [K09808]
J5A55_01020: ABC transporter ATP-binding protein [K09810; EC 7.6.2.-]
J5A55_06445: LptF/LptG family permease [K07091]
J5A55_04500: LptF/LptG family permease [K11720]
lptB (J5A55_01340): LPS export ABC transporter ATP-binding protein [K06861; EC 7.5.2.5]
J5A55_06025: permease-like cell division protein FtsX [K09811]
J5A55_10745: ATP-binding cassette domain-containing protein [K09812]
J5A55_00110: ABC transporter ATP-binding protein [K11085; EC 7.5.2.6]
